# Glycosphingolipid biosynthesis - ganglio series - Pseudophryne corroboree (corroboree frog)
KEGG pathway pcob00604
Organism: Pseudophryne corroboree (corroboree frog) (Eukaryotes > Animals > Amphibians > Anura)
Genes are placed on KEGG's reference pathway by orthology. The organism may not use every step.
Class: Metabolism > Glycan biosynthesis and metabolism

[Reactions]
  GD3 => GT3. CMP-N-acetylneuraminate + GD3 <=> CMP + GT3 (R05947, EC 2.4.3.8). Catalysed by alpha-N-acetyl-neuraminate alpha-2,8-sialyltransferase (sialyltransferase 8E): ST8SIA5 (135054971).
  Lactosylceramide => GA2. UDP-N-acetyl-D-galactosamine + Lactosylceramide <=> UDP + GA2 (R05938, EC 2.4.1.92). Catalysed by (N-Acetylneuraminyl)-galactosylglucosylceramide N-acetylgalactosaminyltransferase: B4GALNT1 (135010020).
  Asialo-GM1 => GM1b. CMP-N-acetylneuraminate + Asialo-GM1 <=> CMP + GM1b (R05957, EC 2.4.3.2). Catalysed by beta-galactoside alpha-2,3-sialyltransferase (sialyltransferase 4B): ST3GAL2 (134969731).
  GM1b => GD1c. CMP-N-acetylneuraminate + GM1b <=> CMP + GD1c (R05958). Catalysed by alpha-N-acetyl-neuraminate alpha-2,8-sialyltransferase (sialyltransferase 8E): ST8SIA5.
  GM1b => GD1a. CMP-N-acetylneuraminate + GM1b <=> CMP + GD1a (R05959, EC 2.4.3.7). Catalysed by N-acetylgalactosaminide alpha-2,6-sialyltransferase (sialyltransferase 7D): ST6GALNAC4 (134948582).
  GM3 => GM2. UDP-N-acetyl-D-galactosamine + GM3 <=> UDP + GM2 (R05939, EC 2.4.1.92). Catalysed by (N-Acetylneuraminyl)-galactosylglucosylceramide N-acetylgalactosaminyltransferase: B4GALNT1.
  GM1 => GD1a. CMP-N-acetylneuraminate + GM1 <=> CMP + GD1a (R05942, EC 2.4.3.2). Catalysed by beta-galactoside alpha-2,3-sialyltransferase (sialyltransferase 4B): ST3GAL2.
  GD1a => GT1a. CMP-N-acetylneuraminate + GD1a <=> CMP + GT1a (R05943, EC 2.4.3.-). Catalysed by alpha-N-acetyl-neuraminate alpha-2,8-sialyltransferase (sialyltransferase 8E): ST8SIA5.
  GD3 => GD2. UDP-N-acetyl-D-galactosamine + GD3 <=> UDP + GD2 (R05946, EC 2.4.1.92). Catalysed by (N-Acetylneuraminyl)-galactosylglucosylceramide N-acetylgalactosaminyltransferase: B4GALNT1.
  GD1b => GT1b. CMP-N-acetylneuraminate + GD1b <=> CMP + GT1b (R05949, EC 2.4.3.2). Catalysed by beta-galactoside alpha-2,3-sialyltransferase (sialyltransferase 4B): ST3GAL2.
  GT1b => GQ1b. CMP-N-acetylneuraminate + GT1b <=> CMP + GQ1b (R05950, EC 2.4.99.-). Catalysed by alpha-N-acetyl-neuraminate alpha-2,8-sialyltransferase (sialyltransferase 8E): ST8SIA5.
  GT3 => GT2. UDP-N-acetyl-D-galactosamine + GT3 <=> UDP + GT2 (R05952, EC 2.4.1.92). Catalysed by (N-Acetylneuraminyl)-galactosylglucosylceramide N-acetylgalactosaminyltransferase: B4GALNT1.

[Other genes on the map]
  SLC33A1 (134909336): MFS transporter, PAT family, solute carrier family 33 (acetyl-CoA transportor), member 1 [K03372; EC 2.3.1.-]
